# Lipid metabolism > glycerolipid metabolism > phosphatidylethanolamine biosynthesis > lyso-phosphatidylethanolamine acyltransferase (LPEAT)

Organism: Cucumis sativus
Source: MapMan bin assignment (MapMan store resource 536)

Genes assigned to this bin (2):
- csav3_3g009390
- csav3_2g028530

Identifier: 5.2.4.4
Parent bin: Lipid metabolism > glycerolipid metabolism > phosphatidylethanolamine biosynthesis
